EMBL GEMs Mesoplasma chauliocola ATCC 49578: Pyrimidine metabolism
Organism: Mesoplasma chauliocola ATCC 49578
4 reactions and 3 genes.
The model file names no subsystems; reactions are grouped by the subsystem or pathway that their identifiers have in BiGG, VMH, KEGG or MetaCyc, so a group may be only a fragment of its pathway.

1. DCMP deaminase (DCMPDA), EC 3.5.4.12
   DCMP + H+ + H2O ⇌ DUMP + Ammonium  (cytosol)
   Genes: WP_051412771.1

2. Pyrimidine-nucleoside phosphorylase (cytosine) (PYNP1), EC 2.4.2.2
   Cytosine + Alpha-D-Ribose 1-phosphate → Cytidine + Phosphate  (cytosol)
   Genes: WP_027875741.1

3. ITP:cytidine 5'-phosphotransferase (ITCY), EC 2.7.1.48
   Cytidine + ITP → CMP + H+ + IDP  (cytosol)
   Genes: WP_084545422.1

4. Uridine kinase (ITP:Uridine) (URIK3), EC 2.7.1.48
   ITP + Uridine → H+ + IDP + UMP  (cytosol)
   Genes: WP_084545422.1

Genes: WP_051412771.1, WP_084545422.1, WP_027875741.1